Pathway: Naphthalene degradation - Paenibacillus macerans
KEGG pathway pmae00626
Organism: Paenibacillus macerans (Prokaryotes > Bacteria > Bacilli > Paenibacillus)
Projected from a reference pathway through KEGG orthologs, so not all of it need apply to this organism.
Only part of this genome's gene assignments is listed here.
Class: Metabolism > Xenobiotics biodegradation and metabolism

Reactions
  1-Hydroxymethylnaphthalene => 1-Naphthaldehyde. 1-Hydroxymethylnaphthalene + NAD+ <=> 1-Naphthaldehyde + NADH + H+ (R06917, EC 1.1.1.1). Catalysed by S-(hydroxymethyl)glutathione dehydrogenase / alcohol dehydrogenase: LMZ02_04405; acetaldehyde dehydrogenase / alcohol dehydrogenase: adhE (LMZ02_25405); alcohol dehydrogenase, propanol-preferring: adhP (LMZ02_24880); alcohol dehydrogenase: yiaY (LMZ02_02525).
  (2-Naphthyl)methanol => 2-Naphthaldehyde. (2-Naphthyl)methanol + NAD+ <=> 2-Naphthaldehyde + NADH + H+ (R06927, EC 1.1.1.1). Catalysed by S-(hydroxymethyl)glutathione dehydrogenase / alcohol dehydrogenase: LMZ02_04405; acetaldehyde dehydrogenase / alcohol dehydrogenase: adhE; alcohol dehydrogenase, propanol-preferring: adhP; alcohol dehydrogenase: yiaY.
